A KEGG organism pathway
Organism: Mycolicibacterium smegmatis MC2 155 (Prokaryotes > Bacteria > Actinomycetota > Mycolicibacterium)
Genes are placed on KEGG's reference pathway by orthology. The organism may not use every step.

Reaction sequence 1:
1. Nitrate => Nitrite. Nitrite + Acceptor + H2O <=> Nitrate + Reduced acceptor (R00798, EC 1.7.99.-). Catalysed by nitrate reductase / nitrite oxidoreductase, alpha subunit: LJ00_25425; nitrate reductase / nitrite oxidoreductase, beta subunit: narY (LJ00_25420); nitrate reductase gamma subunit: LJ00_25410. Alternatively: Nitrate + Hydroquinone <=> Nitrite + Quinone + H2O (R09497, EC 1.7.5.1). Catalysed by nitrate reductase / nitrite oxidoreductase, alpha subunit: LJ00_25425; nitrate reductase / nitrite oxidoreductase, beta subunit: narY; nitrate reductase gamma subunit: LJ00_25410.
2. Nitrite => Ammonia. Ammonia + 3 NAD+ + 2 H2O <=> Nitrite + 3 NADH + 3 H+ (R00787, EC 1.7.1.15). Catalysed by nitrite reductase (NADH) large subunit: LJ00_02120; nitrite reductase (NADH) small subunit: LJ00_02125.

Further reactions:
Ammonia => L-Glutamine. ATP + L-Glutamate + Ammonia <=> ADP + Orthophosphate + L-Glutamine (R00253, EC 6.3.1.2). Catalysed by glutamine synthetase: LJ00_05550, LJ00_12915, LJ00_17725, LJ00_19015, LJ00_21265, LJ00_21285, LJ00_26560, LJ00_30955, LJ00_33080.
L-Glutamate <=> Ammonia. L-Glutamate + NAD+ + H2O <=> 2-Oxoglutarate + Ammonia + NADH + H+ (R00243, EC 1.4.1.2). Catalysed by glutamate dehydrogenase: LJ00_23235, LJ00_31010.
L-Glutamate <=> Ammonia. L-Glutamate + NADP+ + H2O <=> 2-Oxoglutarate + Ammonia + NADPH + H+ (R00248, EC 1.4.1.13, 1.4.1.4). Catalysed by glutamate dehydrogenase (NADP+): LJ00_26895; glutamate synthase (NADPH) large chain: LJ00_16035, LJ00_31930; glutamate synthase (NADPH) small chain: gltD (LJ00_16040), gltD (LJ00_31925).
L-Glutamine => L-Glutamate. 2 L-Glutamate + NADP+ <=> L-Glutamine + 2-Oxoglutarate + NADPH + H+ (R00114, EC 1.4.1.13). Catalysed by glutamate synthase (NADPH) large chain: LJ00_16035, LJ00_31930; glutamate synthase (NADPH) small chain: gltD.
CO2 => HCO3-. HCO3- + H+ <=> CO2 + H2O (R10092, EC 4.2.1.1). Catalysed by carbonic anhydrase: LJ00_24655, LJ00_30075.
HCO3- + Cyanate => Carbamate. Cyanate + H+ + HCO3- <=> CO2 + Carbamate (R03546, EC 4.2.1.104). Catalysed by cyanate lyase: LJ00_26490.
2-Nitropropane => Nitrite. Ethylnitronate + Oxygen + Reduced FMN <=> Acetaldehyde + Nitrite + FMN + H2O (R00025, EC 1.13.12.16). Catalysed by nitronate monooxygenase: LJ00_01660, LJ00_08295, LJ00_24585.
Formamide => Ammonia + Formate. Formamide + H2O <=> Formate + Ammonia (R00524, EC 3.5.1.49). Catalysed by formamidase: LJ00_02395, LJ00_21630, LJ00_26375; formamidase: amiF (LJ00_16935).
Nitrile => Ammonia. Nitrile + 2 H2O <=> Carboxylate + Ammonia (R00540, EC 3.5.5.1). Catalysed by nitrilase: LJ00_05570, LJ00_20520, LJ00_26555.

Other genes on the map:
LJ00_02150: major facilitator transporter [K02575]
LJ00_25430: MFS transporter [K02575]

Name of this pathway: Nitrogen metabolism - Mycolicibacterium smegmatis MC2 155
KEGG pathway msb00910
Class: Metabolism > Energy metabolism

Modules complete in this genome:
Dissimilatory nitrate reduction, nitrate => ammonia (M00530)
